Histidine biosynthesis in Candidatus Methylospira mobilis Shm1

Genome GCF_009498235.1 (Gammaproteobacteria); 10 of 11 orthologous groups present.

- PrsA, Phosphoribosylpyrophosphate synthetase (COG0462; EC 2.7.6.1): F6R98_RS14975 (WP_153249734.1, 317 aa)
- HisG, ATP phosphoribosyltransferase (COG0040; EC 2.4.2.17): F6R98_RS12385 (WP_153249288.1, 209 aa)
- HisI2, Phosphoribosyl-ATP pyrophosphohydrolase (COG0140; EC 3.6.1.31): F6R98_RS18780 (WP_153250377.1, 107 aa)
- HisI1, Phosphoribosyl-AMP cyclohydrolase (COG0139; EC 3.5.4.19): F6R98_RS18785 (WP_153250378.1, 127 aa)
- HisA, Phosphoribosylformimino-5-aminoimidazole carboxamide ribonucleotide (ProFAR) isomerase (COG0106; EC 5.3.1.16): F6R98_RS18795 (WP_153250380.1, 243 aa)
- HisF, Imidazole glycerol-phosphate, synthase subunit (COG0107; EC 4.3.2.10): F6R98_RS18790 (WP_153250379.1, 254 aa)
- HisH, Imidazole glycerol-phosphate synthase, glutamine amidotransferase subunit (COG0118; EC 4.3.2.10): F6R98_RS18800 (WP_153250381.1, 212 aa)
- HisB2, Imidazole glycerol-phosphate dehydratase (COG0131; EC 4.2.1.19): F6R98_RS18805 (WP_320412178.1, 197 aa)
- HisB1/GmhB, Histidinol phosphatase, HAD superfamily (COG0241; EC 3.1.3.15): F6R98_RS05025 (WP_153248050.1, 179 aa), F6R98_RS19305 (WP_153250462.1, 180 aa)
- HisD, Histidinol dehydrogenase (COG0141; EC 1.1.1.23): F6R98_RS12380 (WP_153249287.1, 436 aa)
Not found in this genome: HIS2 (COG1387)
